A KEGG organism pathway
Organism: Monoraphidium neglectum (Eukaryotes > Plants > Green algae > Chlorophyceae)
Derived from the reference map by orthology, which does not show that the pathway is active here.

## Reaction sequence 1
Step 1: Chorismate <=> Prephenate (R01715, EC 5.4.99.5). Catalysed by chorismate mutase: MNEG_3998.
Step 2: Prephenate => Phenylpyruvate. Prephenate <=> Phenylpyruvate + H2O + CO2 (R01373, EC 4.2.1.51, 4.2.1.91). Catalysed by arogenate/prephenate dehydratase: MNEG_6763.
Step 3: Phenylpyruvate <=> L-Phenylalanine. L-Phenylalanine + 2-Oxoglutarate <=> Phenylpyruvate + L-Glutamate (R00694, EC 2.6.1.1, 2.6.1.5, 2.6.1.57, 2.6.1.9). Catalysed by aspartate aminotransferase, chloroplastic: MNEG_2050; histidinol-phosphate aminotransferase: MNEG_8234; aromatic amino acid aminotransferase I / 2-aminoadipate transaminase: MNEG_3800; aspartate aminotransferase, cytoplasmic: MNEG_3068; aspartate aminotransferase, mitochondrial: MNEG_13466.

## Reaction sequence 2 (genes listed for only part of it)
Step 1: Phosphoenolpyruvate + D-Erythrose 4-phosphate => 2-Dehydro-3-deoxy-D-arabino-heptonate 7-phosphate. Phosphoenolpyruvate + D-Erythrose 4-phosphate + H2O <=> 2-Dehydro-3-deoxy-D-arabino-heptonate 7-phosphate + Orthophosphate (R01826, EC 2.5.1.54). Catalysed by 3-deoxy-7-phosphoheptulonate synthase: MNEG_9260.
Step 2: 2-Dehydro-3-deoxy-D-arabino-heptonate 7-phosphate => 3-Dehydroquinate. 2-Dehydro-3-deoxy-D-arabino-heptonate 7-phosphate <=> 3-Dehydroquinate + Orthophosphate (R03083, EC 4.2.3.4). Catalysed by 3-dehydroquinate synthase: MNEG_16582.
Step 3: 3-Dehydroquinate <=> 3-Dehydroshikimate. 3-Dehydroquinate <=> 3-Dehydroshikimate + H2O (R03084, EC 4.2.1.10). Catalysed by 3-dehydroquinate dehydratase / shikimate dehydrogenase: MNEG_12000.
Step 4: 3-Dehydroshikimate <=> Shikimate. Shikimate + NADP+ <=> 3-Dehydroshikimate + NADPH + H+ (R02413, EC 1.1.1.25). Catalysed by 3-dehydroquinate dehydratase / shikimate dehydrogenase: MNEG_12000.
Step 5: Shikimate => Shikimate 3-phosphate. Reaction R02412. No gene is listed for this step.
Step 6: Shikimate 3-phosphate <=> 5-O-(1-Carboxyvinyl)-3-phosphoshikimate. Phosphoenolpyruvate + Shikimate 3-phosphate <=> Orthophosphate + 5-O-(1-Carboxyvinyl)-3-phosphoshikimate (R03460, EC 2.5.1.19). Catalysed by 3-phosphoshikimate 1-carboxyvinyltransferase: MNEG_14550.
Step 7: 5-O-(1-Carboxyvinyl)-3-phosphoshikimate => Chorismate. 5-O-(1-Carboxyvinyl)-3-phosphoshikimate <=> Chorismate + Orthophosphate (R01714, EC 4.2.3.5). Catalysed by chorismate synthase: MNEG_0188.

## Reaction sequence 3
Step 1: Chorismate => Anthranilate. Chorismate + Ammonia <=> Anthranilate + Pyruvate + H2O (R00985, EC 4.1.3.27). Catalysed by anthranilate synthase component II: MNEG_0139. Alternatively: Chorismate + L-Glutamine <=> Anthranilate + Pyruvate + L-Glutamate (R00986, EC 4.1.3.27). Catalysed by anthranilate synthase component II: MNEG_0139.
Step 2: Anthranilate <=> N-(5-Phospho-D-ribosyl)anthranilate. N-(5-Phospho-D-ribosyl)anthranilate + Diphosphate <=> Anthranilate + 5-Phospho-alpha-D-ribose 1-diphosphate (R01073, EC 2.4.2.18). Catalysed by anthranilate phosphoribosyltransferase: MNEG_1579.
Step 3: N-(5-Phospho-D-ribosyl)anthranilate <=> 1-(2-Carboxyphenylamino)-1-deoxy-D-ribulose 5-phosphate (R03509, EC 5.3.1.24). Catalysed by phosphoribosylanthranilate isomerase: MNEG_13386.
Step 4: 1-(2-Carboxyphenylamino)-1-deoxy-D-ribulose 5-phosphate <=> Indoleglycerol phosphate. 1-(2-Carboxyphenylamino)-1-deoxy-D-ribulose 5-phosphate <=> Indoleglycerol phosphate + CO2 + H2O (R03508, EC 4.1.1.48). Catalysed by indole-3-glycerol phosphate synthase: MNEG_5054.
Step 5: Indoleglycerol phosphate <=> L-Tryptophan. L-Serine + Indoleglycerol phosphate <=> L-Tryptophan + D-Glyceraldehyde 3-phosphate + H2O (R02722, EC 4.2.1.20). Catalysed by tryptophan synthase alpha chain: MNEG_3987; tryptophan synthase beta chain: MNEG_2571; tryptophan synthase beta chain: MNEG_3168.

## Further reactions
3-(4-Hydroxyphenyl)pyruvate <=> L-Tyrosine. L-Tyrosine + 2-Oxoglutarate <=> 3-(4-Hydroxyphenyl)pyruvate + L-Glutamate (R00734, EC 2.6.1.1, 2.6.1.5, 2.6.1.57, 2.6.1.9). Catalysed by aspartate aminotransferase, chloroplastic: MNEG_2050; histidinol-phosphate aminotransferase: MNEG_8234; aromatic amino acid aminotransferase I / 2-aminoadipate transaminase: MNEG_3800; aspartate aminotransferase, cytoplasmic: MNEG_3068; aspartate aminotransferase, mitochondrial: MNEG_13466.
L-Arogenate => L-Tyrosine. L-Arogenate + NADP+ <=> L-Tyrosine + CO2 + NADPH + H+ (R00733, EC 1.3.1.78). Catalysed by arogenate dehydrogenase (NADP+), plant: MNEG_1533.
L-Arogenate => L-Phenylalanine. L-Arogenate <=> L-Phenylalanine + H2O + CO2 (R00691, EC 4.2.1.51, 4.2.1.91). Catalysed by arogenate/prephenate dehydratase: MNEG_6763.
Indoleglycerol phosphate <=> Indole. Indoleglycerol phosphate <=> Indole + D-Glyceraldehyde 3-phosphate (R02340, EC 4.2.1.20). Catalysed by tryptophan synthase alpha chain: MNEG_3987; tryptophan synthase beta chain: MNEG_2571; tryptophan synthase beta chain: MNEG_3168.
Indole => L-Tryptophan. L-Serine + Indole <=> L-Tryptophan + H2O (R00674, EC 4.2.1.20). Catalysed by tryptophan synthase alpha chain: MNEG_3987; tryptophan synthase beta chain: MNEG_2571; tryptophan synthase beta chain: MNEG_3168.

The pathway described above: Phenylalanine, tyrosine and tryptophan biosynthesis - Monoraphidium neglectum
KEGG pathway mng00400
Class: Metabolism > Amino acid metabolism

## Modules complete in this genome
Phenylalanine biosynthesis, chorismate => phenylpyruvate => phenylalanine (M00024)
